Glycine biosynthesis in Pleionea mediterranea

Class: Amino-acid biosynthesis. Proteins placed by automatic annotation (unreviewed entries).

Sub-pathway: glycine from L-serine
Step 1 of 1: glycine hydroxymethyltransferase (EC 2.1.2.1). Genes: glyA (C8D97_111106, A0A316FEM7)
  (6R)-5,10-methylene-5,6,7,8-tetrahydrofolate + glycine + H2O = (6S)-5,6,7,8-tetrahydrofolate + L-serine [RHEA:15481]
